Organism: Marchantia polymorpha
Source: MapMan bin assignment (PLAZA 5.0)

Genes assigned to this bin (2):
- Mapoly0009s0085
- Mapoly0068s0040

MapMan bin: Vesicle trafficking > ER export trafficking > Coat protein II (COPII) coatomer machinery > coat protein recruiting > guanyl-nucleotide exchange factor (Sec12)
Identifier: 22.1.1.2.2
Parent bin: Vesicle trafficking > ER export trafficking > Coat protein II (COPII) coatomer machinery > coat protein recruiting
